Tetrahydrofolate interconversion in Rattus norvegicus

Class: One-carbon metabolism. Proteins placed by automatic annotation (unreviewed entries).

Member: glycine hydroxymethyltransferase (EC 2.1.2.1). Genes: Shmt1 (Q4KLG7), Shmt2 (Q5U3Z7)
  (6R)-5,10-methylene-5,6,7,8-tetrahydrofolate + glycine + H2O = (6S)-5,6,7,8-tetrahydrofolate + L-serine [RHEA:15481]
Member: methylenetetrahydrofolate reductase (NADPH) (EC 1.5.1.53); methylenetetrahydrofolate reductase [NAD(P)H] (EC 1.5.1.20). Genes: Mthfr (D4A7E8)
  (6S)-5-methyl-5,6,7,8-tetrahydrofolate + NADP(+) = (6R)-5,10-methylene-5,6,7,8-tetrahydrofolate + NADPH + H(+) [RHEA:19817]
Member: formate--tetrahydrofolate ligase (EC 6.3.4.3). Genes: Mthfd1l (B2GUZ3)
  (6S)-5,6,7,8-tetrahydrofolate + formate + ATP = (6R)-10-formyltetrahydrofolate + ADP + phosphate [RHEA:20221]
Member: methylenetetrahydrofolate dehydrogenase (NADP(+)) (EC 1.5.1.5); methenyltetrahydrofolate cyclohydrolase (EC 3.5.4.9); formate--tetrahydrofolate ligase (EC 6.3.4.3). Genes: Mthfd1 (A0A8I5ZXQ9)
  (6R)-5,10-methylene-5,6,7,8-tetrahydrofolate + NADP(+) = (6R)-5,10-methenyltetrahydrofolate + NADPH [RHEA:22812]
  (6R)-5,10-methenyltetrahydrofolate + H2O = (6R)-10-formyltetrahydrofolate + H(+) [RHEA:23700]
  (6S)-5,6,7,8-tetrahydrofolate + formate + ATP = (6R)-10-formyltetrahydrofolate + ADP + phosphate [RHEA:20221]
Member: methenyltetrahydrofolate cyclohydrolase (EC 3.5.4.9); formate--tetrahydrofolate ligase (EC 6.3.4.3). Genes: Mthfd1 (A0A8I5ZYX2)
  (6R)-5,10-methenyltetrahydrofolate + H2O = (6R)-10-formyltetrahydrofolate + H(+) [RHEA:23700]
  (6S)-5,6,7,8-tetrahydrofolate + formate + ATP = (6R)-10-formyltetrahydrofolate + ADP + phosphate [RHEA:20221]
Member: methenyltetrahydrofolate cyclohydrolase (EC 3.5.4.9); methylenetetrahydrofolate dehydrogenase (NADP(+)) (EC 1.5.1.5); formate--tetrahydrofolate ligase (EC 6.3.4.3). Genes: Mthfd1 (G3V6S5)
  (6R)-5,10-methenyltetrahydrofolate + H2O = (6R)-10-formyltetrahydrofolate + H(+) [RHEA:23700]
  (6R)-5,10-methylene-5,6,7,8-tetrahydrofolate + NADP(+) = (6R)-5,10-methenyltetrahydrofolate + NADPH [RHEA:22812]
  (6S)-5,6,7,8-tetrahydrofolate + formate + ATP = (6R)-10-formyltetrahydrofolate + ADP + phosphate [RHEA:20221]
Other members. Genes: Shmt1 (F7F9I5), Shmt2 (F7FL05), Mthfd1l (F7FP36)
